Serotonin biosynthesis in Bos taurus

Class: Aromatic compound metabolism. Proteins placed by automatic annotation (unreviewed entries).

Sub-pathway: serotonin from L-tryptophan
Step 1 of 2: tryptophan 5-monooxygenase (EC 1.14.16.4). Genes: TPH2 (E1BGX6), TPH1 (F1N5Q8)
  (6R)-L-erythro-5,6,7,8-tetrahydrobiopterin + L-tryptophan + O2 = 5-hydroxy-L-tryptophan + (4aS,6R)-4a-hydroxy-L-erythro-5,6,7,8-tetrahydrobiopterin [RHEA:16709]
